One subsystem of AGORA2 Facklamia hominis ACS 120 V Sch10, a genome-scale metabolic model of Facklamia hominis ACS 120 V Sch10, version 2.01: 9 reactions and 2 genes.

reaction | equation | compartment | EC | gene rule | PMID
acetyl-CoA C-acyltransferase (butanoyl-CoA) (r) | Acetyl-CoA + Butanoyl-CoA ⇌ 3-Oxohexanoyl-CoA + CoA | cytosol | 2.3.1.16 | HMPREF9260_RS07930 or HMPREF9260_RS07930 | -
acetyl-CoA C-acyltransferase (hexanoyl-CoA) (r) | Acetyl-CoA + Hexanoyl-CoA (n-C6:0CoA) ⇌ 3-Oxooctanoyl-CoA + CoA | cytosol | 2.3.1.16 | HMPREF9260_RS07930 | -
acetyl-CoA C-acyltransferase (octanoyl-CoA) (r) | Acetyl-CoA + Octanoyl-CoA (n-C8:0CoA) ⇌ 3-Oxodecanoyl-CoA + CoA | cytosol | 2.3.1.16 | HMPREF9260_RS07930 or HMPREF9260_RS07930 or HMPREF9260_RS07930 | -
acetyl-CoA C-acyltransferase (decanoyl-CoA) (r) | Acetyl-CoA + Decanoyl-CoA (n-C10:0CoA) ⇌ 3-Oxododecanoyl-CoA + CoA | cytosol | 2.3.1.16 | HMPREF9260_RS07930 or HMPREF9260_RS07930 or HMPREF9260_RS07930 | -
acetyl-CoA C-acyltransferase (dodecanoyl-CoA) (r) | Acetyl-CoA + Dodecanoyl-CoA (n-C12:0CoA) ⇌ 3-Oxotetradecanoyl-CoA + CoA | cytosol | 2.3.1.16 | HMPREF9260_RS07930 or HMPREF9260_RS07930 or HMPREF9260_RS07930 | -
acetyl-CoA C-acyltransferase (tetradecanoyl-CoA) (r) | Acetyl-CoA + Tetradecanoyl-CoA (n-C14:0CoA) ⇌ 3-oxopalmitoyl-CoA(4-) + CoA | cytosol | 2.3.1.16 | HMPREF9260_RS07930 | -
Acetyl Coenzyme A Carboxylase | Acetyl-CoA + ATP + Bicarbonate → ADP + H+ + Malonyl-CoA + phosphate | cytosol | 6.4.1.2 | - | -
Malonyl Coenzyme A-Acp Transacylase | acyl carrier protein + Malonyl-CoA ⇌ CoA + Malonyl-[acyl-carrier protein] | cytosol | 2.3.1.85 | HMPREF9260_RS00950 | -
Acetyl Coenzyme A Acp Transacylase | acyl carrier protein + Acetyl-CoA ⇌ Acetyl-ACP + CoA | cytosol | 2.3.1.38 | HMPREF9260_RS00950 | -

Subsystem: Fatty acid oxidation